Organism: Ananas comosus
Source: MapMan bin assignment (PLAZA 5.0)

Nitrogen assimilation (30):
Aco001295, Aco001354, Aco002647, Aco003345, Aco003577, Aco004805, Aco004994, Aco005792, Aco006097, Aco008791, Aco009533, Aco010201, Aco012862, Aco013262, Aco019895, Aco029528, LOC109707931, LOC109709828, LOC109711219, LOC109711673, LOC109711843, LOC109714540, LOC109716894, LOC109717348, LOC109717511,
LOC109717785, LOC109719187, LOC109721675, LOC109725354, LOC109727264

Sulfur assimilation (11):
- LOC109713104 (adenylyl-sulfate kinase 3-like)
- Aco022860
- LOC109713073 (probable 5'-adenylylsulfate reductase 1, chloroplastic)
- Aco009024
- LOC109713460 (sulfite reductase [ferredoxin], chloroplastic)
- Aco003696
- Aco004235
- LOC109720987 (adenylyl-sulfate kinase 3-like)
- LOC109711935 (ATP sulfurylase 1, chloroplastic-like)
- LOC109707094 (ATP sulfurylase 2-like)
- Aco015118

Phosphorus assimilation (25):
- Aco001860
- LOC109721331 (SEC12-like protein 2)
- Aco018521
- Aco012723
- LOC109713865 (probable ubiquitin-conjugating enzyme E2 23)
- LOC109715785 (SEC12-like protein 1)
- LOC109727225 (phosphate transporter PHO1-2-like)
- LOC109707608 (probable inorganic phosphate transporter 1-3)
- Aco014587
- LOC109719300 (SPX domain-containing protein 5-like)
- Aco019942
- LOC109716302 (SPX domain-containing protein 1-like)
- Aco011795
- Aco010145
- LOC109709053 (inorganic phosphate transporter 1-11-like)
- LOC109719868 (probable inorganic phosphate transporter 1-3)
- LOC109719439 (SPX domain-containing protein 4)
- LOC109708480 (probable E3 ubiquitin-protein ligase BAH1-like 1)
- Aco010424
- LOC109727624 (inorganic phosphate transporter 1-6-like)
- LOC109725869 (probable inorganic phosphate transporter 1-10)
- LOC109708606 (probable E3 ubiquitin-protein ligase BAH1-like 1)
- Aco031160
- Aco003983
- Aco000023

Metal homeostasis (51):
- Aco000272
- Aco000295
- Aco002112
- Aco002246
- Aco002333
- Aco002864
- Aco007079
- Aco007552
- Aco008012
- Aco009603
- Aco010214
- Aco011111
- Aco011988
- Aco012492
- Aco013365
- Aco013395
- Aco013981
- Aco014454
- Aco014943
- Aco015882
- Aco020093
- Aco020891
- Aco020979
- Aco021969
- Aco027462
- Aco028872
- Aco030324
- Aco031822
- LOC109703462 (transcription factor ILR3-like)
- LOC109703470 (probable metal-nicotianamine transporter YSL14)
- LOC109707328 (ferric reduction oxidase 2)
- LOC109708122 (transcription factor bHLH121)
- LOC109708558 (nicotianamine synthase 3-like)
- LOC109708612 (copper transporter 6-like)
- LOC109711178 (copper transporter 5.1)
- LOC109712854 (probable metal-nicotianamine transporter YSL8)
- LOC109715179 (KIN17-like protein)
- LOC109717029 (zinc finger protein BRUTUS)
- LOC109717892 (probable NAD(P)H-dependent oxidoreductase 1)
- LOC109718193 (transcription factor bHLH47-like)
- LOC109718812 (protein TIC 21, chloroplastic)
- LOC109719221 (transcription factor bHLH115-like)
- LOC109719891 (transcription factor ILR3-like)
- LOC109722774 (ferric reduction oxidase 8, mitochondrial)
- LOC109722971 (copper transport protein ATX1-like)
- LOC109723636 (ferritin-4, chloroplastic-like)
- LOC109725606 (vacuolar iron transporter 1.2)
- LOC109726448 (probable metal-nicotianamine transporter YSL6)
- LOC109726740 (transcription factor FER-LIKE IRON DEFICIENCY-INDUCED TRANSCRIPTION FACTOR-like)
- LOC109727163 (2'-deoxymugineic-acid 2'-dioxygenase-like)
- LOC109728927 (2'-deoxymugineic-acid 2'-dioxygenase-like)

MapMan bin: Nutrient uptake
Identifier: 25
Child terms with annotated genes: Nutrient uptake > nitrogen assimilation (30); Nutrient uptake > sulfur assimilation (11); Nutrient uptake > phosphorus assimilation (25); Nutrient uptake > metal homeostasis (51)
